# Allograft rejection - Cebus imitator (Panamanian white-faced capuchin)
KEGG pathway cimi05330
Organism: Cebus imitator (Panamanian white-faced capuchin) (Eukaryotes > Animals > Mammals > Primates)
Projected from a reference pathway through KEGG orthologs, so not all of it need apply to this organism.
Class: Human Diseases > Immune disease

Interactions and regulation (reference wiring, genes placed by orthology):
* Key: -> activation, -| inhibition, => induced expression, =| repressed expression, --- binding, -+- dissociation, ..> indirect effect, -/- lost interaction, ... state change.
* 108290578 [MHC1] group (108290578 [MHC1], 108290580 [MHC1], 108290620 [MHC1], 108290621 [MHC1], 108290623 [MHC1], 108290625 [MHC1], 108290634 [MHC1], 108290635 [MHC1], 108297411 [MHC1], 108298047 [MHC1], 108298050 [MHC1], 108298051 [MHC1], 108298501 [MHC1], 108298504 [MHC1], 108298705 [MHC1], 108298732 [MHC1], 108298843 [MHC1], 108298999 [MHC1], 108300114 [MHC1], 119466666 [MHC1], 119468491 [MHC1]) -> 108291083 [TRBV]/108291134 [TRBV]/108291137 [TRBV]
* CD80/CD86 -> CD28
* FASLG/108305379 [TNFSF6] -> FAS
* 108299883 [MHC2] group (108299883 [MHC2], 108300065 [MHC2], 108300066 [MHC2], 108300070 [MHC2], 108300073 [MHC2], 108300075 [MHC2], 108300083 [MHC2], 108300084 [MHC2], 108300085 [MHC2], 108300086 [MHC2], 108300087 [MHC2], 108300090 [MHC2], 108300091 [MHC2], 108300093 [MHC2], 119470189 [MHC2]) -> 108291083 [TRBV]/108291134 [TRBV]/108291137 [TRBV]
* CD40LG -> CD40

Genes:
* 108295519: granzyme B-like [K01353; EC 3.4.21.79]
* TNF (108299857): tumor necrosis factor [K03156]
* CD40 (108313050): tumor necrosis factor receptor superfamily member 5 isoform X1 [K03160]
* CD40LG (108292985): CD40 ligand [K03161]
* 108305379: tumor necrosis factor ligand superfamily member 6-like [K04389]
* FASLG (108305380): tumor necrosis factor ligand superfamily member 6 [K04389]
* FAS (108290337): tumor necrosis factor receptor superfamily member 6 [K04390]
* IFNG (108291791): interferon gamma [K04687]
* IL12A (108284144): interleukin-12 subunit alpha [K05406]
* CD80 (108296447): CD80 antigen [K05412]
* CD86 (108288944): T-lymphocyte activation antigen CD86 isoform X1 [K05413]
* IL12B (108285116): interleukin-12 subunit beta [K05425]
* IL5 (108307172): interleukin-5 isoform X2 [K05428]
* IL2 (108297648): interleukin-2 [K05429]
* IL4 (108307166): interleukin-4 isoform X1 [K05430]
* IL10 (108302085): interleukin-10 [K05443]
* CD28 (108310125): CD28 antigen [K06470]
* 108290578: saoe class I histocompatibility antigen, A alpha chain-like [K06751]
* 108290580: saoe class I histocompatibility antigen, A alpha chain-like [K06751]
* 108290620: saoe class I histocompatibility antigen, A alpha chain-like isoform X1 [K06751]
* 108290621: saoe class I histocompatibility antigen, A alpha chain isoform X1 [K06751]
* 108290623: saoe class I histocompatibility antigen, A alpha chain-like isoform X1 [K06751]
* 108290625: saoe class I histocompatibility antigen, A alpha chain-like isoform X1 [K06751]
* 108290634: saoe class I histocompatibility antigen, A alpha chain-like [K06751]
* 108290635: mamu class I histocompatibility antigen, alpha chain F-like isoform X1 [K06751]
* 108297411: patr class I histocompatibility antigen, A-2 alpha chain isoform X2 [K06751]
* 108298047: HLA class I histocompatibility antigen, alpha chain G-like isoform X1 [K06751]
* 108298050: saoe class I histocompatibility antigen, A alpha chain-like isoform X4 [K06751]
* 108298051: HLA class I histocompatibility antigen, B alpha chain-like [K06751]
* 108298501: patr class I histocompatibility antigen, A-126 alpha chain-like isoform X4 [K06751]
* 108298504: patr class I histocompatibility antigen, A-126 alpha chain-like isoform X1 [K06751]
* 108298705: class I histocompatibility antigen, Gogo-C*0202 alpha chain-like isoform X1 [K06751]
* 108298732: HLA class I histocompatibility antigen, B alpha chain-like isoform X1 [K06751]
* 108298843: patr class I histocompatibility antigen, CH28 alpha chain-like isoform X3 [K06751]
* 108298999: class I histocompatibility antigen, Gogo-B*0102 alpha chain-like [K06751]
* 108300114: class I histocompatibility antigen, Gogo-C*0101/C*0102 alpha chain-like isoform X2 [K06751]
* 119466666: popy Class I histocompatibility antigen, A-1 alpha chain-like isoform X2 [K06751]
* 119468491: patr class I histocompatibility antigen, B-1 alpha chain-like [K06751]
* 108299883: LOW QUALITY PROTEIN: HLA class II histocompatibility antigen, DQ beta 2 chain-like [K06752]
* 108300065: HLA class II histocompatibility antigen, DP beta 1 chain isoform X1 [K06752]
* 108300066: HLA class II histocompatibility antigen, DP alpha 1 chain [K06752]
* 108300070: HLA class II histocompatibility antigen, DO alpha chain [K06752]
* 108300073: HLA class II histocompatibility antigen, DM alpha chain [K06752]
* 108300075: HLA class II histocompatibility antigen, DM beta chain [K06752]
* 108300083: HLA class II histocompatibility antigen, DQ beta 1 chain isoform X1 [K06752]
* 108300084: HLA class II histocompatibility antigen, DQ beta 1 chain-like isoform X1 [K06752]
* 108300085: HLA class II histocompatibility antigen, DQ alpha 2 chain [K06752]
* 108300086: HLA class II histocompatibility antigen, DQ alpha 1 chain [K06752]
* 108300087: HLA class II histocompatibility antigen, DQ alpha 2 chain-like [K06752]
* 108300090: HLA class II histocompatibility antigen, DR beta 3 chain isoform X1 [K06752]
* 108300091: HLA class II histocompatibility antigen, DRB1 beta chain [K06752]
* 108300093: HLA class II histocompatibility antigen, DR alpha chain [K06752]
* 119470189: HLA class II histocompatibility antigen, DO beta chain isoform X1 [K06752]
* PRF1 (108318098): perforin-1 [K07818]
* 108291083: T-cell receptor beta chain V region [K10785]
* 108291134: T-cell receptor beta chain V region [K10785]
* 108291137: T-cell receptor beta chain V region [K10785]
